One subsystem of AGORA2 Lactobacillus frumenti DSM 13145, a genome-scale metabolic model of Lactobacillus frumenti DSM 13145, version 2.01: 5 reactions and 3 genes.
Reactions are grouped by the subsystem they have in other AGORA2 strains.

reaction | equation | compartment | EC | gene rule | PMID
Erythrose 4-phosphate dehydrogenase | D-Erythrose 4-phosphate + H2O + NAD+ <=> 4-Phospho-D-erythronate + 2 H+ + NADH | cytoplasm | 1.2.1.72 | FD27_RS01735 | -
Pyridoxine 5-Phosphate Oxidase | O2 + Pyridoxine 5-phosphate => Hydrogen peroxide + Pyridoxal 5-phosphate | cytoplasm | 1.4.3.5 | FD27_RS00535 or FD27_RS01400 | -
pyridoxine 5-phosphate oxidase (anaerboic | NAD+ + Pyridoxine 5-phosphate => H+ + NADH + Pyridoxal 5-phosphate | cytoplasm | 1.4.3.5 | - | -
Pyridoxine biosynthesis glutamine amidotransferase | Glyceraldehyde 3-phosphate + L-glutamine + D-ribulose 5-phosphate(2-) => L-glutamate + 3 H2O + H+ + phosphate + Pyridoxal 5-phosphate | cytoplasm | 2.4.2.- | - | -
Pyridoxamine 5-Phosphate Oxidase | H2O + O2 + Pyridoxamine 5-phosphate => Hydrogen peroxide + Ammonium + Pyridoxal 5-phosphate | cytoplasm | 1.4.3.5 | FD27_RS00535 or FD27_RS01400 | -

Genes: FD27_RS01735, FD27_RS00535, FD27_RS01400

Subsystem: Vitamin B6 metabolism